Organism: Succinivibrio dextrinosolvens ASCUSBF53, genome GCF_016747875.1 (Gammaproteobacteria); 6 of 10 orthologous groups of one pathway present.

- ThrA, Homoserine dehydrogenase (COG0460; EC 1.1.1.3): JKJ12_RS05185 (WP_202108990.1, 820 aa)
  (1) L-homoserine + NAD(+) = L-aspartate 4-semialdehyde + NADH + H(+). (2) L-homoserine + NADP(+) = L-aspartate 4-semialdehyde + NADPH + H(+)
- MetA, Homoserine O-succinyltransferase (COG1897; EC 2.3.1.46): JKJ12_RS00580 (WP_202108401.1, 304 aa)
  L-homoserine + succinyl-CoA = O-succinyl-L-homoserine + CoA
- MetC, Cystathionine gamma-synthase (COG0626; EC 2.5.1.48): JKJ12_RS01445 (WP_202108509.1, 385 aa)
  O-succinyl-L-homoserine + L-cysteine = L,L-cystathionine + succinate + H(+)
- MET17, O-acetylhomoserine sulfhydrylase (COG2873; EC 2.5.1.49): JKJ12_RS03195 (WP_202108714.1, 443 aa), JKJ12_RS11035 (WP_078928772.1, 423 aa)
  O-acetyl-L-homoserine + methanethiol = L-methionine + acetate + H(+)
- MetE, Methionine synthase II (cobalamin-independent) (COG0620; EC 2.1.1.14): JKJ12_RS07890 (WP_202107902.1, 373 aa)
  5-methyltetrahydropteroyltri-L-glutamate + L-homocysteine = tetrahydropteroyltri-L-glutamate + L-methionine
- MetK, S-adenosylmethionine synthetase (COG0192; EC 2.5.1.6): JKJ12_RS08350 (WP_202107971.1, 381 aa)
  L-methionine + ATP + H2O = S-adenosyl-L-methionine + phosphate + diphosphate
Not found in this genome: MET2 (COG2021), MetH1 (COG0646), MetH2 (COG1410), MetK2 (COG1812)

Pathway or system: Methionine biosynthesis.
